Organism: Mycolicibacter sinensis JDM601, genome GCF_000214155.1 (Actinomycetota); 5 of 7 orthologous groups of one pathway present.

- Dcd, dCTP deaminase (COG0717; EC 3.5.4.13): JDM601_RS01615 (WP_013827264.1, 190 aa)
  dCTP + H2O + H(+) = dUTP + NH4(+)
- Dut, dUTP pyrophosphatase (dUTPase) (COG0756; EC 3.6.1.23): JDM601_RS12275 (WP_013829369.1, 154 aa)
  dUTP + H2O = dUMP + diphosphate + H(+)
- ThyA, Thymidylate synthase (COG0207; EC 2.1.1.45): JDM601_RS12630 (WP_013829440.1, 266 aa)
  dUMP + (6R)-5,10-methylene-5,6,7,8-tetrahydrofolate = 7,8-dihydrofolate + dTMP
- ThyX, Thymidylate synthase, FAD-dependent (COG1351; EC 2.1.1.148): JDM601_RS12600 (WP_013829434.1, 254 aa)
  dUMP + (6R)-5,10-methylene-5,6,7,8-tetrahydrofolate + NADPH + H(+) = dTMP + (6S)-5,6,7,8-tetrahydrofolate + NADP(+)
- Tmk, Thymidylate kinase (COG0125; EC 2.7.4.9): JDM601_RS15015 (WP_013829916.1, 209 aa)
  dTMP + ATP = dTDP + ADP
Not found in this genome: NrdD (COG1328), Dut2 (COG4508)

Pathway or system: Thymidylate biosynthesis.
